UMP biosynthesis via de novo pathway in Plenodomus tracheiphilus IPT5

Class: Pyrimidine metabolism. Proteins placed by automatic annotation (unreviewed entries).

Sub-pathway: (S)-dihydroorotate from bicarbonate
Step 2 of 3: aspartate carbamoyltransferase (EC 2.1.3.2); carbamoyl-phosphate synthase (glutamine-hydrolyzing) (EC 6.3.5.5); carbamoyl-phosphate synthase (ammonia) (EC 6.3.4.16); glutaminase (EC 3.5.1.2). Genes: T440DRAFT_162399 (A0A6A7BMK8)
  carbamoyl phosphate + L-aspartate = N-carbamoyl-L-aspartate + phosphate + H(+) [RHEA:20013]
  hydrogencarbonate + L-glutamine + 2 ATP + H2O = carbamoyl phosphate + L-glutamate + 2 ADP + phosphate + 2 H(+) [RHEA:18633]
  hydrogencarbonate + NH4(+) + 2 ATP = carbamoyl phosphate + 2 ADP + phosphate + 2 H(+) [RHEA:18029]
  L-glutamine + H2O = L-glutamate + NH4(+) [RHEA:15889]

Sub-pathway: orotate from (S)-dihydroorotate (quinone route)
Step 1 of 1: dihydroorotate dehydrogenase (quinone) (EC 1.3.5.2). Genes: T440DRAFT_501414 (A0A6A7AY39)
  (S)-dihydroorotate + a quinone = orotate + a quinol [RHEA:30187]

Sub-pathway: UMP from orotate
Step 1 of 2: orotate phosphoribosyltransferase (EC 2.4.2.10). Genes: T440DRAFT_468471 (A0A6A7B870)
  orotidine 5'-phosphate + diphosphate = orotate + 5-phospho-alpha-D-ribose 1-diphosphate [RHEA:10380]

Not placed at a step:
Member: dihydroorotate oxidase (fumarate) (EC 1.3.98.1). Genes: T440DRAFT_463486 (A0A6A7BLU6)
  (S)-dihydroorotate + fumarate = orotate + succinate [RHEA:30059]
Other members. Genes: T440DRAFT_359968 (A0A6A7AY55), T440DRAFT_139605 (A0A6A7B104)
